AGORA2 Staphylococcus succinus subsp casei DSM 15096: Tyrosine metabolism
Organism: Staphylococcus succinus subsp casei DSM 15096
3 reactions and 5 genes.

- Nicotinamide adenine dinucleotide + Prephenate → 3-(4-hydroxyphenyl)pyruvate + Carbon dioxide + Nicotinamide adenine dinucleotide - reduced in the cytosol. prephenate dehydrogenase (EC 1.3.1.12), encoded by CD110_RS07615.
- 2-Oxoglutarate + L-tyrosine ⇌ 3-(4-hydroxyphenyl)pyruvate + L-glutamate in the cytosol. Tyrosine Transaminase (EC 2.6.1.1, 2.6.1.5, 2.6.1.57, 2.6.1.9), encoded by (CD110_RS13170 or CD110_RS13390) or (CD110_RS02045 and CD110_RS04395).
- Nicotinamide adenine dinucleotide phosphate + Prephenate → 3-(4-hydroxyphenyl)pyruvate + Carbon dioxide + Nicotinamide adenine dinucleotide phosphate - reduced in the cytosol. PrephenateNADP+ oxidoreductase(decarboxylating) (EC 1.3.1.13), encoded by CD110_RS07615.